AGORA2 Streptococcus sanguinis SK1057: Pyrimidine catabolism
Organism: Streptococcus sanguinis SK1057
17 reactions and 22 genes.

1. dCMP deaminase irreversible
   dCMP + H2O + H+ -> dUMP + Ammonium  (cytosol)
   Genes: HMPREF9394_RS06600

2. 5-Nucleotidase (dUMP), EC 3.1.3.5, 3.1.3.89
   dUMP + H2O -> Deoxyuridine + phosphate  (cytosol)
   Genes: HMPREF9394_RS05175
   Rhea 29358; KEGG R02102; MetaNetX MNXR102028

3. dCTP aminohydrolase (dUMP-forming)
   dCTP + 2 H2O -> dUMP + Ammonium + Diphosphate  (cytosol)
   Genes: WP_002917362.1 or HMPREF9394_RS04225
   MetaNetX MNXR93919

4. NAD dependent dihydoorotic acid dehydrogenase
   (S)-dihydroorotate + NAD+ -> H+ + NADH + Orotate  (cytosol)
   Genes: 888821.3.1219_10.peg

5. Dihydropyrimidinase (5, 6-Dihydrouracil), EC 3.5.2.2
   5,6-dihydrouracil + H2O -> N-carbamoyl-beta-alaninate + H+  (cytosol)
   Genes: HMPREF9394_RS05730 or HMPREF9394_RS01255 or HMPREF9394_RS01260 or HMPREF9394_RS05740 or HMPREF9394_RS05725 or HMPREF9394_RS05720
   Rhea 16124; KEGG R02269; MetaNetX MNXR97432

6. DUTP Diphosphatase, EC 3.6.1.-, 3.6.1.23, 3.6.1.9
   dUTP + H2O -> dUMP + H+ + Diphosphate  (cytosol)
   Genes: (HMPREF9394_RS09580 or WP_004185222.1) or (WP_002902429.1 or HMPREF9394_RS08675)
   Rhea 10251; KEGG R02100; MetaNetX MNXR97822

7. 5-Nucleotidase (UMP), EC 3.1.3.5
   H2O + UMP -> phosphate + Uridine  (cytosol)
   Genes: HMPREF9394_RS05175
   Rhea 29362; KEGG R00963; MetaNetX MNXR102032

8. Pyrimidine-Nucleoside Phosphorylase (Uracil), EC 2.4.2.2, 2.4.2.3
   phosphate + Uridine <-> alpha-D-Ribose 1-phosphate + uracil  (cytosol)
   Genes: (WP_004187130.1 or HMPREF9394_RS04215) or (HMPREF9394_RS02220 or HMPREF9394_RS09060)
   Rhea 24391; KEGG R01876; MetaNetX MNXR103377

9. pyrimidine nucleoside phosphorylase cytosine, EC 2.4.2.2
   cytosine + alpha-D-Ribose 1-phosphate <-> Cytidine + phosphate  (cytosol)
   Genes: WP_004187130.1 or HMPREF9394_RS04215
   MetaNetX MNXR4547

10. Cytidine Deaminase, EC 3.5.4.5
   Cytidine + H2O + H+ -> Ammonium + Uridine  (cytosol)
   Genes: (WP_002917362.1 or HMPREF9394_RS04225) or HMPREF9394_RS02550
   Rhea 16072; KEGG R01878; MetaNetX MNXR97039

11. 5-Nucleotidase (dCMP), EC 3.1.3.5, 3.1.3.89
   dCMP + H2O -> Deoxycytidine + phosphate  (cytosol)
   Genes: HMPREF9394_RS05175
   Rhea 29366; KEGG R01664; MetaNetX MNXR102033

12. Deoxycytidine Deaminase, EC 3.5.4.5
   Deoxycytidine + H2O + H+ -> Deoxyuridine + Ammonium  (cytosol)
   Genes: (WP_002917362.1 or HMPREF9394_RS04225) or HMPREF9394_RS02550
   Rhea 13436; KEGG R02485; MetaNetX MNXR97207

13. 5-Nucleotidase (CMP), EC 3.1.3.5, 3.1.3.91
   CMP + H2O -> Cytidine + phosphate  (cytosol)
   Genes: HMPREF9394_RS05175
   Rhea 29370; KEGG R00511; MetaNetX MNXR102034

14. 5-Nucleotidase (dTMP), EC 3.1.3.35, 3.1.3.5, 3.1.3.89
   dTMP + H2O -> phosphate + Thymidine  (cytosol)
   Genes: HMPREF9394_RS05175
   Rhea 11083; KEGG R01569; MetaNetX MNXR102035

15. 5, 6-Dihydrouracil:NAD+ Oxidoreductase, EC 1.3.1.1
   5,6-dihydrouracil + NAD+ -> H+ + NADH + uracil  (cytosol)
   Genes: HMPREF9394_RS06475 or WP_004186280.1
   MetaNetX MNXR5810

16. 5, 6-Dihydrothymine:NAD+ Oxidoreductase, EC 1.3.1.1
   H+ + NADH + Thymine -> 5,6-dihydrothymine + NAD+  (cytosol)
   Genes: HMPREF9394_RS06475 or WP_004186280.1
   KEGG R01414; MetaNetX MNXR105323

17. Dihydropyrimidinase (Dihydrothymine), EC 3.5.2.2
   5,6-dihydrothymine + H2O -> 3-Ureidoisobutyrate + H+  (cytosol)
   Genes: HMPREF9394_RS05725 or HMPREF9394_RS05740 or HMPREF9394_RS05720 or HMPREF9394_RS01255 or HMPREF9394_RS01260 or HMPREF9394_RS05730
   MetaNetX MNXR97433